Glycosphingolipid biosynthesis - lacto and neolacto series - Pseudomyrmex gracilis (graceful twig ant)
KEGG pathway pgc00601
Organism: Pseudomyrmex gracilis (graceful twig ant) (Eukaryotes > Animals > Insects > Hymenoptera)
Genes are placed on KEGG's reference pathway by orthology. The organism may not use every step.
Class: Metabolism > Glycan biosynthesis and metabolism

Reactions
Lc3Cer => Lc4Cer. UDP-D-galactose + Lc3Cer <=> UDP + Lc4Cer (R06006, EC 2.4.1.86). Catalysed by beta-1,3-galactosyltransferase 1: 109852403.
Lc4Cer => IV2Fuc-Lc4Cer. GDP-L-fucose + Lc4Cer <=> GDP + IV2Fuc-Lc4Cer (R06156, EC 2.4.1.69). Catalysed by galactoside 2-L-fucosyltransferase 1/2: 109852313.
(Gal)3 (Glc)1 (GlcNAc)1 (Cer)1 => Type IB glycolipid. GDP-L-fucose + G00038 <=> GDP + Type IB glycolipid (R06170, EC 2.4.1.69). Catalysed by galactoside 2-L-fucosyltransferase 1/2: 109852313.
nLc6Cer => VI2Fuc-nLc6. GDP-L-fucose + nLc6Cer <=> GDP + VI2Fuc-nLc6 (R06035, EC 2.4.1.69). Catalysed by galactoside 2-L-fucosyltransferase 1/2: 109852313.
IV3Gala-nLc4-Cer => Type II B antigen. GDP-L-fucose + IV3Gala-nLc4-Cer <=> GDP + Type II B antigen (R06027, EC 2.4.1.-). Catalysed by galactoside 2-L-fucosyltransferase 1/2: 109852313.
Paragloboside => IV2Fuc-nLc4Cer. GDP-L-fucose + Paragloboside <=> GDP + IV2Fuc-nLc4Cer (R06024, EC 2.4.1.69). Catalysed by galactoside 2-L-fucosyltransferase 1/2: 109852313.
Paragloboside => IV4Gala-nLc4-Cer. UDP-D-galactose + Paragloboside <=> UDP + IV4Gala-nLc4-Cer (R11375, EC 2.4.1.228). Catalysed by lactosylceramide 4-alpha-galactosyltransferase: 109860132.
Gal-TypeIIA glycolipid => Type IIIH glycolipid. GDP-L-fucose + Gal-TypeIIA glycolipid <=> GDP + Type IIIH glycolipid (R06031, EC 2.4.1.69). Catalysed by galactoside 2-L-fucosyltransferase 1/2: 109852313.
(Gal)4 (GalNAc)1 (Glc)1 (GlcNAc)2 (LFuc)1 (Cer)1 => (Gal)4 (GalNAc)1 (Glc)1 (GlcNAc)2 (LFuc)2 (Cer)1. GDP-L-fucose + G00073 <=> GDP + G00074 (R06041, EC 2.4.1.69). Catalysed by galactoside 2-L-fucosyltransferase 1/2: 109852313.
GDP-L-fucose + iso-nLc8Cer <=> GDP + Monofucosyllactoisooctaosylceramide (R06085, EC 2.4.1.69). Catalysed by galactoside 2-L-fucosyltransferase 1/2: 109852313.
GDP-L-fucose + Monofucosyllactoisooctaosylceramide <=> GDP + G00079 (R06086, EC 2.4.1.69). Catalysed by galactoside 2-L-fucosyltransferase 1/2: 109852313.
GDP-L-fucose + iso-nLc8Cer <=> GDP + Monofucosyllactoisooctaosylceramide (R06089, EC 2.4.1.69). Catalysed by galactoside 2-L-fucosyltransferase 1/2: 109852313.
GDP-L-fucose + Monofucosyllactoisooctaosylceramide <=> GDP + G00079 (R06090, EC 2.4.1.69). Catalysed by galactoside 2-L-fucosyltransferase 1/2: 109852313.
